Organism: Cryobacterium serini. Proteins placed by automatic annotation (unreviewed entries).

Sub-pathway: L-seryl-tRNA(Sec) from L-serine and tRNA(Sec)
Step 1 of 1: serine--tRNA ligase (EC 6.1.1.11). Genes: serS (E3T51_03615, A0A4R9BSD4)
  tRNA(Ser) + L-serine + ATP = L-seryl-tRNA(Ser) + AMP + diphosphate + H(+) [RHEA:12292]
  tRNA(Sec) + L-serine + ATP = L-seryl-tRNA(Sec) + AMP + diphosphate + H(+) [RHEA:42580]

Pathway: selenocysteinyl-tRNA(Sec) biosynthesis (aminoacyl-trna biosynthesis) in Cryobacterium serini.
